L-arabinan degradation in Saliterribacillus persicus

Class: Glycan metabolism. Proteins placed by automatic annotation (unreviewed entries).

Other members. Genes: DFR57_103262 (A0A368Y4D7), DFR57_10164 (A0A368YCY2)
